Galactose metabolism in Pseudomonas protegens Pf-5

Class: Carbohydrate metabolism. Proteins placed by automatic annotation (unreviewed entries).

Member: UDP-glucose 4-epimerase (EC 5.1.3.2). Genes: galE (PFL_5405, Q4K5L0)
  UDP-alpha-D-glucose = UDP-alpha-D-galactose [RHEA:22168]
